MapMan bin: Protein biosynthesis > translation elongation > eEF2 mRNA-translocation factor activity > regulatory eEF2 diphthamide-modification > diphthamide biosynthesis protein (DPH2)
Species: Musa acuminata
Database: MapMan bin assignment (PLAZA 5.0)
Identifier: 17.5.2.2.2
Parent bin: Protein biosynthesis > translation elongation > eEF2 mRNA-translocation factor activity > regulatory eEF2 diphthamide-modification

Genes assigned to this bin (1):
- Ma01_g06940
